A KEGG organism pathway
Organism: Thermacetogenium phaeum (Prokaryotes > Bacteria > Clostridia > Thermacetogenium)
Genes are placed on KEGG's reference pathway by orthology. The organism may not use every step.

## Reaction sequence 1 (genes listed for only part of it)
Step 1: Malonyl-[acyl-carrier protein] => Malonyl-[acp] methyl ester. Reaction R09543. No gene is listed for this step.
Step 2: Malonyl-[acp] methyl ester => 3-Ketoglutaryl-[acp] methyl ester. Malonyl-[acp] methyl ester + Malonyl-[acyl-carrier protein] <=> 3-Ketoglutaryl-[acp] methyl ester + CO2 + Acyl-carrier protein (R10115, EC 2.3.1.179). Catalysed by 3-oxoacyl-[acyl-carrier-protein] synthase II: fabF (Tph_c13720).
Step 3: 3-Ketoglutaryl-[acp] methyl ester => 3-Hydroxyglutaryl-[acp] methyl ester. 3-Ketoglutaryl-[acp] methyl ester + NADPH + H+ <=> 3-Hydroxyglutaryl-[acp] methyl ester + NADP+ (R10116, EC 1.1.1.100). Catalysed by 3-oxoacyl-[acyl-carrier protein] reductase: fabG (Tph_c13730).
Step 4: 3-Hydroxyglutaryl-[acp] methyl ester => Enoylglutaryl-[acp] methyl ester. 3-Hydroxyglutaryl-[acp] methyl ester <=> Enoylglutaryl-[acp] methyl ester + H2O (R10117, EC 4.2.1.59). Catalysed by 3-hydroxyacyl-[acyl-carrier-protein] dehydratase: fabZ (Tph_c13710).
Step 5: Enoylglutaryl-[acp] methyl ester => Glutaryl-[acp] methyl ester. Reaction R10118. No gene is listed for this step.
Step 6: Glutaryl-[acp] methyl ester => 3-Ketopimeloyl-[acp] methyl ester. Glutaryl-[acp] methyl ester + Malonyl-[acyl-carrier protein] <=> 3-Ketopimeloyl-[acp] methyl ester + CO2 + Acyl-carrier protein (R10119, EC 2.3.1.179). Catalysed by 3-oxoacyl-[acyl-carrier-protein] synthase II: fabF.
Step 7: 3-Ketopimeloyl-[acp] methyl ester => 3-Hydroxypimeloyl-[acp] methyl ester. 3-Ketopimeloyl-[acp] methyl ester + NADPH + H+ <=> 3-Hydroxypimeloyl-[acp] methyl ester + NADP+ (R10120, EC 1.1.1.100). Catalysed by 3-oxoacyl-[acyl-carrier protein] reductase: fabG.
Step 8: 3-Hydroxypimeloyl-[acp] methyl ester => Enoylpimeloyl-[acp] methyl ester. 3-Hydroxypimeloyl-[acp] methyl ester <=> Enoylpimeloyl-[acp] methyl ester + H2O (R10121, EC 4.2.1.59). Catalysed by 3-hydroxyacyl-[acyl-carrier-protein] dehydratase: fabZ.
Step 9: Enoylpimeloyl-[acp] methyl ester => Pimeloyl-[acyl-carrier protein] methyl ester. Reaction R10122. No gene is listed for this step.
Step 10: Pimeloyl-[acyl-carrier protein] methyl ester => Pimeloyl-[acyl-carrier protein]. Reaction R09725. No gene is listed for this step.

## Further reactions
  Dethiobiotin => Biotin. Dethiobiotin + Sulfur donor + 2 S-Adenosyl-L-methionine + 2 e- + 2 H+ <=> Biotin + 2 L-Methionine + 2 5'-Deoxyadenosine (R01078, EC 2.8.1.6). Catalysed by biotin synthase: Tph_c01230.
  Biotin => Biotinyl-5'-AMP. ATP + Biotin <=> Diphosphate + Biotinyl-5'-AMP (R01074, EC 6.3.4.15). Catalysed by BirA family transcriptional regulator, biotin operon repressor / biotin---[acetyl-CoA-carboxylase] ligase: birA (Tph_c26600).
  Biotinyl-5'-AMP => Holo-[carboxylase]. Biotinyl-5'-AMP + Apo-[carboxylase] <=> AMP + Holo-[carboxylase] (R05145, EC 6.3.4.15). Catalysed by BirA family transcriptional regulator, biotin operon repressor / biotin---[acetyl-CoA-carboxylase] ligase: birA.

Name of this pathway: Biotin metabolism - Thermacetogenium phaeum
KEGG pathway tpz00780
Class: Metabolism > Metabolism of cofactors and vitamins

Biotin (vitamin H or vitamin B7) is the essential cofactor of biotin-dependent carboxylases, such as pyruvate carboxylase and acetyl-CoA carboxylase. Mammals cannot synthesize biotin, while in bacteria, fungi, and plants it is synthesized from pimelate thioester through different pathways. In E. coli and many organisms, pimelate thioester is derived from malonyl-ACP. The pathway starts with the methylation to malonyl-ACP methyl ester, followed by the fatty acid chain elongation cycle to form pimeloyl-ACP methyl ester, which is then demethylated to form pimeloyl-ACP. Pimeloyl-ACP is converted to biotin through the final four steps in the biotin bicyclic ring assembly, which are conserved among biotin-producing organisms. In B. subtilis, biotin is derived from pimeloyl-ACP formed by oxidative cleavage of long-chain acyl-ACPs. Some bacteria synthesize biotin from pimeloyl-CoA derived from pimelate. Biotin is covalently attached to biotin-dependent carboxylase by biotin protein ligase, also known as holocarboxylase synthase in mammals, to form an active holocarboxylase. After degradation of the biotinylated carboxylase into biocytin, it is further degraded by biotinidase to release free biotin, which is recycled in holocarboxylase synthesis. Biotin is catabolized by beta-oxidation of the valeric acid side chain or oxidation of sulfur in the heterocyclic ring.
